MapMan bin: External stimuli response > pathogen > defense mechanisms > pathogen polygalacturonase inhibitor (PGIP)
Species: Pisum sativum
Database: MapMan bin assignment (PLAZA 5.0)
Identifier: 26.9.3.4
Parent bin: External stimuli response > pathogen > defense mechanisms

Genes assigned to this bin (11):
Psat7g095440, Psat3g047600, Psat3g069920, Psat3g153320, Psat6g048520, Psat4g136200, Psat7g094360, Psat5g073360, Psat7g094840, Psat6g048560, Psat7g094320
